One subsystem of EMBL GEMs Arthrobacter rhombi B Ar 00 02, a genome-scale metabolic model of Arthrobacter rhombi B Ar 00 02: 100 reactions and 87 genes.
The model file names no subsystems; reactions are grouped by the subsystem or pathway that their identifiers have in BiGG, VMH, KEGG or MetaCyc, so a group may be only a fragment of its pathway.

1. 4-aminobenzoate synthase, EC 4.1.3.38
   4-amino-4-deoxychorismate => 4-Aminobenzoate + H+ + Pyruvate  (cytosol)
   Genes: WP_087000678.1 or WP_087001293.1

2. Dihydropteroate synthase, EC 2.5.1.15
   4-Aminobenzoate + 6-hydroxymethyl-dihydropterin pyrophosphate => Dihydropteroate + Diphosphate  (cytosol)
   Genes: WP_086993950.1 or WP_086999709.1

3. Dihydrofolate synthase, EC 6.3.2.17
   ATP + Dihydropteroate + L-Glutamate => ADP + 7,8-Dihydrofolate + H+ + Phosphate  (cytosol)
   Genes: WP_086996955.1 or WP_086999709.1

4. Dihydrofolate reductase, EC 1.5.1.3
   7,8-Dihydrofolate + H+ + NADPH <=> NADP+ + 5,6,7,8-Tetrahydrofolate  (cytosol)
   Genes: WP_086999005.1

5. 1-deoxy-D-xylulose 5-phosphate synthase, EC 2.2.1.7
   Glyceraldehyde 3-phosphate + H+ + Pyruvate => CO2 + 1-deoxy-D-xylulose 5-phosphate  (cytosol)
   Genes: WP_087000066.1

6. 1-deoxy-D-xylulose reductoisomerase, EC 1.1.1.267
   1-deoxy-D-xylulose 5-phosphate + H+ + NADPH => 2-C-methyl-D-erythritol 4-phosphate + NADP+  (cytosol)
   Genes: WP_087000890.1

7. 2-C-methyl-D-erythritol 4-phosphate cytidylyltransferase, EC 2.7.7.60
   2-C-methyl-D-erythritol 4-phosphate + CTP + H+ => 4-(cytidine 5'-diphospho)-2-C-methyl-D-erythritol + Diphosphate  (cytosol)
   Genes: WP_086995106.1 or WP_086998712.1

8. 4-(cytidine 5'-diphospho)-2-C-methyl-D-erythritol kinase, EC 2.7.1.148
   4-(cytidine 5'-diphospho)-2-C-methyl-D-erythritol + ATP => 2-phospho-4-(cytidine 5'-diphospho)-2-C-methyl-D-erythritol + ADP + H+  (cytosol)
   Genes: WP_087000517.1

9. 2-C-methyl-D-erythritol 2,4-cyclodiphosphate synthase, EC 4.6.1.12
   2-phospho-4-(cytidine 5'-diphospho)-2-C-methyl-D-erythritol => 2-C-methyl-D-erythritol 2,4-cyclodiphosphate + CMP  (cytosol)
   Genes: WP_086995014.1

10. 2C-methyl-D-erythritol 2,4 cyclodiphosphate dehydratase
   2-C-methyl-D-erythritol 2,4-cyclodiphosphate + NADH => 1-hydroxy-2-methyl-2-(E)-butenyl 4-diphosphate + H2O + NAD+  (cytosol)
   Genes: WP_087000904.1

11. 1-hydroxy-2-methyl-2-(E)-butenyl 4-diphosphate reductase (dmpp), EC 1.17.1.2
   H+ + 1-hydroxy-2-methyl-2-(E)-butenyl 4-diphosphate + NADH => Dimethylallyl diphosphate + H2O + NAD+  (cytosol)
   Genes: WP_087000023.1 or WP_087000940.1

12. Dimethylallyltranstransferase, EC 2.5.1.1
   Dimethylallyl diphosphate + Isopentenyl diphosphate => Geranyl diphosphate + Diphosphate  (cytosol)
   Genes: WP_086994218.1 or WP_086999766.1

13. Geranyltranstransferase, EC 2.5.1.10
   Geranyl diphosphate + Isopentenyl diphosphate => Farnesyl diphosphate + Diphosphate  (cytosol)
   Genes: WP_086999766.1 or WP_087000645.1

14. Octaprenyl pyrophosphate synthase, EC 2.5.1.90
   Farnesyl diphosphate + 5 Isopentenyl diphosphate => All-trans-Octaprenyl diphosphate + 5 Diphosphate  (cytosol)
   Genes: WP_086994218.1 or WP_087000831.1

15. 1,4-dihydroxy-2-naphthoate octaprenyltransferase
   1,4-Dihydroxy-2-naphthoate + All-trans-Octaprenyl diphosphate => 2-Demethylmenaquinone 8 + CO2 + H+ + Diphosphate  (cytosol)
   Genes: WP_086997906.1

16. S-adenosylmethione:2-demethylmenaquinone methyltransferase
   2-Demethylmenaquinone 8 + S-Adenosyl-L-methionine => S-Adenosyl-L-homocysteine + H+ + Menaquinone 8  (cytosol)
   Genes: WP_086996552.1

17. L-aspartate oxidase
   L-Aspartate + Menaquinone 8 => H+ + Iminoaspartate + Menaquinol 8  (cytosol)
   Genes: WP_086998509.1

18. Quinolinate synthase, EC 2.5.1.72
   Dihydroxyacetone phosphate + Iminoaspartate => 2 H2O + Phosphate + Quinolinate  (cytosol)
   Genes: WP_086998507.1

19. Nicotinate-nucleotide diphosphorylase (carboxylating), EC 2.4.2.19
   2 H+ + 5-Phospho-alpha-D-ribose 1-diphosphate + Quinolinate => CO2 + Nicotinate D-ribonucleotide + Diphosphate  (cytosol)
   Genes: WP_086998751.1

20. Isopentenyl-diphosphate D-isomerase, EC 5.3.3.2
   Isopentenyl diphosphate <=> Dimethylallyl diphosphate  (cytosol)
   Genes: WP_086996780.1

21. 1-hydroxy-2-methyl-2-(E)-butenyl 4-diphosphate reductase (ipdp), EC 1.17.1.2
   H+ + 1-hydroxy-2-methyl-2-(E)-butenyl 4-diphosphate + NADH => H2O + Isopentenyl diphosphate + NAD+  (cytosol)
   Genes: WP_087000023.1 or WP_087000940.1

22. Pyridoxine 5'-phosphate synthase
   1-deoxy-D-xylulose 5-phosphate + NAD+ + O-Phospho-4-hydroxy-L-threonine => CO2 + H+ + 2 H2O + NADH + Pyridoxine 5'-phosphate + Phosphate  (cytosol)

23. Pyridoxine 5'-phosphate oxidase, EC 1.4.3.5
   O2 + Pyridoxine 5'-phosphate => Hydrogen peroxide + Pyridoxal 5'-phosphate  (cytosol)
   Genes: WP_086995820.1

24. Alanine transaminase
   L-Alanine + Pyridoxal 5'-phosphate => Pyridoxamine 5'-phosphate + Pyruvate  (cytosol)

25. Hypothetical enyme, EC 3.1.3.74
   H2O + Pyridoxamine 5'-phosphate => Phosphate + Pyridoxamine  (cytosol)
   Genes: WP_087000099.1

26. Pyridoxamine 5'-phosphate oxidase, EC 1.4.3.5
   H2O + O2 + Pyridoxamine 5'-phosphate => Hydrogen peroxide + Ammonium + Pyridoxal 5'-phosphate  (cytosol)
   Genes: WP_086995820.1

27. Pyridoxal 5-phosphate phosphatase, EC 3.1.3.74
   H2O + Pyridoxal 5'-phosphate => Phosphate + Pyridoxal  (cytosol)
   Genes: WP_086994032.1 or WP_087000099.1

28. Pyridoxal kinase, EC 2.7.1.35
   ATP + Pyridoxal => ADP + H+ + Pyridoxal 5'-phosphate  (cytosol)

29. Pyridoxine 5-phosphate phosphatase, EC 3.1.3.74
   H2O + Pyridoxine 5'-phosphate => Phosphate + Pyridoxine  (cytosol)
   Genes: WP_087000099.1

30. Thiazole phosphate synthesis
   ATP + L-Cysteine + 1-deoxy-D-xylulose 5-phosphate + L-Tyrosine => 4-Methyl-5-(2-phosphoethyl)-thiazole + L-Alanine + AMP + CO2 + H+ + H2O + Diphosphate + 4-Hydroxy-benzyl alcohol  (cytosol)
   Genes: WP_086999634.1 or WP_086999638.1

31. Thiamine-phosphate diphosphorylase, EC 2.5.1.3
   2-Methyl-4-amino-5-hydroxymethylpyrimidine diphosphate + 4-Methyl-5-(2-phosphoethyl)-thiazole + H+ => Diphosphate + Thiamin monophosphate  (cytosol)
   Genes: WP_086994013.1

32. Thiamine-phosphate kinase, EC 2.7.4.16
   ATP + Thiamin monophosphate => ADP + Thiamine diphosphate  (cytosol)
   Genes: WP_086998654.1

33. 2-oxoglutarate decarboxylase, EC 4.1.1.71
   2-Oxoglutarate + H+ + Thiamine diphosphate => CO2 + Succinate semialdehyde-thiamin diphosphate anion  (cytosol)
   Genes: WP_087000819.1

34. 2-succinyl-6-hydroxy-2,4-cyclohexadiene 1-carboxylate synthase
   Isochorismate + Succinate semialdehyde-thiamin diphosphate anion => 2-Succinyl-6-hydroxy-2,4-cyclohexadiene-1-carboxylate + Pyruvate + Thiamine diphosphate  (cytosol)
   Genes: WP_087000819.1

35. O-succinylbenzoate-CoA synthase, EC 4.2.1.113
   2-Succinyl-6-hydroxy-2,4-cyclohexadiene-1-carboxylate => H2O + O-Succinylbenzoate  (cytosol)
   Genes: WP_087000817.1

36. O-succinylbenzoate-CoA ligase, EC 6.2.1.26
   ATP + CoA + O-Succinylbenzoate => AMP + Diphosphate + O-Succinylbenzoyl-CoA  (cytosol)
   Genes: WP_086997909.1

37. Naphthoate synthase, EC 4.1.3.36
   O-Succinylbenzoyl-CoA => CoA + 1,4-Dihydroxy-2-naphthoate  (cytosol)
   Genes: WP_086998041.1

38. 5-amino-6-(5-phosphoribosylamino)uracil reductase, EC 1.1.1.193
   5-Amino-6-(5'-phosphoribosylamino)uracil + H+ + NADPH => 5-Amino-6-(5'-phosphoribitylamino)uracil + NADP+  (cytosol)
   Genes: WP_086999707.1

39. Pyrimidine phosphatase, EC 3.1.3.-
   5-Amino-6-(5'-phosphoribitylamino)uracil + H2O => 4-(1-D-Ribitylamino)-5-aminouracil + Phosphate  (cytosol)

40. Riboflavin synthase, EC 2.5.1.78
   4-(1-D-Ribitylamino)-5-aminouracil + 3,4-dihydroxy-2-butanone 4-phosphate => 6,7-Dimethyl-8-(1-D-ribityl)lumazine + 2 H2O + Phosphate  (cytosol)
   Genes: WP_086999955.1 and WP_086999957.1

41. Riboflavin synthase, EC 2.5.1.9
   2 6,7-Dimethyl-8-(1-D-ribityl)lumazine => 4-(1-D-Ribitylamino)-5-aminouracil + Riboflavin  (cytosol)
   Genes: WP_086999955.1 or (WP_086999955.1 and WP_086999957.1)

42. Riboflavin kinase, EC 2.7.1.26
   ATP + Riboflavin => ADP + FMN + H+  (cytosol)
   Genes: WP_086997415.1 or WP_087001086.1

43. FMN adenylyltransferase, EC 2.7.7.2
   ATP + FMN + H+ => FAD + Diphosphate  (cytosol)
   Genes: WP_086997415.1

44. FMN reductase, EC 1.5.1.42
   FMN + H+ + NADH => Reduced FMN + NAD+  (cytosol)
   Genes: WP_086999157.1 or WP_087000201.1

45. FMN reductase, EC 1.5.1.39
   FMN + H+ + NADPH => Reduced FMN + NADP+  (cytosol)
   Genes: WP_087000201.1

46. Aspartate 1-decarboxylase, EC 4.1.1.15
   L-Aspartate + H+ => Beta-Alanine + CO2  (cytosol)
   Genes: WP_087001259.1

47. Pantothenate synthase, EC 6.3.2.1
   Beta-Alanine + ATP + (R)-Pantoate => AMP + H+ + (R)-Pantothenate + Diphosphate  (cytosol)
   Genes: WP_086993932.1

48. Pantothenate kinase, EC 2.7.1.33
   ATP + (R)-Pantothenate => D-4'-Phosphopantothenate + ADP + H+  (cytosol)
   Genes: WP_087000633.1

49. Phosphopantothenate-cysteine ligase, EC 6.3.2.5
   D-4'-Phosphopantothenate + CTP + L-Cysteine => N-((R)-4-Phosphopantothenoyl)-L-cysteine + CMP + H+ + Diphosphate  (cytosol)
   Genes: WP_087000715.1

50. Phosphopantothenoylcysteine decarboxylase, EC 4.1.1.36
   N-((R)-4-Phosphopantothenoyl)-L-cysteine + H+ => CO2 + Pantetheine 4'-phosphate  (cytosol)
   Genes: WP_087000715.1

51. Pantetheine-phosphate adenylyltransferase, EC 2.7.7.3
   ATP + H+ + Pantetheine 4'-phosphate => Dephospho-CoA + Diphosphate  (cytosol)
   Genes: WP_086998689.1

52. Dephospho-CoA kinase, EC 2.7.1.24
   ATP + Dephospho-CoA => ADP + CoA + H+  (cytosol)
   Genes: WP_087000948.1

53. L-aspartate oxidase
   L-Aspartate + Ubiquinone-8 => H+ + Iminoaspartate + Ubiquinol-8  (cytosol)
   Genes: WP_086998509.1

54. L-aspartate oxidase, EC 1.5.99
   L-Aspartate + Fumarate => H+ + Iminoaspartate + Succinate  (cytosol)
   Genes: WP_086998509.1

55. L-aspartate oxidase, EC 1.4.3.16
   L-Aspartate + O2 => H+ + Hydrogen peroxide + Iminoaspartate  (cytosol)
   Genes: WP_086998509.1

56. Biotin synthase, EC 2.8.1.6
   Dethiobiotin + 2 Sulfur <=> Biotin + Hydrogen sulfide  (cytosol)
   Genes: WP_087000139.1

57. 3,4-Dihydroxy-2-butanone-4-phosphate synthase, EC 4.1.99.12
   D-Ribulose 5-phosphate => 3,4-dihydroxy-2-butanone 4-phosphate + Formate + H+  (cytosol)

58. Erythrose 4-phosphate dehydrogenase, EC 1.2.1.72
   D-Erythrose 4-phosphate + H2O + NAD+ <=> 4-Phospho-D-erythronate + 2 H+ + NADH  (cytosol)

59. Erythronate 4-phosphate (4per) dehydrogenase, EC 1.1.1.290
   4-Phospho-D-erythronate + NAD+ <=> H+ + NADH + 2-Oxo-3-hydroxy-4-phosphobutanoate  (cytosol)
   Genes: WP_086996455.1

60. O-Phospho-4-hydroxy-L-threonine:2-oxoglutarate aminotransferase, EC 2.6.1.52
   L-Glutamate + 2-Oxo-3-hydroxy-4-phosphobutanoate <=> 2-Oxoglutarate + O-Phospho-4-hydroxy-L-threonine  (cytosol)
   Genes: WP_086995863.1

61. 4-Hydroxy-L-threonine synthase, EC 4.2.3.1
   H2O + O-Phospho-4-hydroxy-L-threonine => 4-Hydroxy-L-threonine + Phosphate  (cytosol)
   Genes: WP_086998906.1

62. 4-Hydroxy-L-threonine kinase, EC 2.7.1
   4-Hydroxy-L-threonine + ATP => ADP + H+ + O-Phospho-4-hydroxy-L-threonine  (cytosol)

63. GDP diphosphokinase, EC 2.7.6.5
   ATP + GDP => AMP + H+ + Guanosine 3',5'-bis(diphosphate)  (cytosol)

64. Guanosine-3',5'-bis(diphosphate) 3'-diphosphatase, EC 3.1.7.2
   H2O + Guanosine 3',5'-bis(diphosphate) => GDP + Diphosphate  (cytosol)
   Genes: WP_086999467.1

65. Glutathione oxidoreductase, EC 1.8.1.7
   Oxidized glutathione + H+ + NADPH <=> 2 Reduced glutathione + NADP+  (cytosol)
   Genes: WP_086994545.1

66. GTP cyclohydrolase I, EC 3.5.4.16
   GTP + H2O => 2-Amino-4-hydroxy-6-(erythro-1,2,3-trihydroxypropyl)dihydropteridine triphosphate + Formate + H+  (cytosol)
   Genes: WP_086993953.1

67. Dihydroneopterin triphosphate pyrophosphatase, EC 3.6.1.67
   2-Amino-4-hydroxy-6-(erythro-1,2,3-trihydroxypropyl)dihydropteridine triphosphate + H2O => Dihydroneopterin monophosphate + H+ + Diphosphate  (cytosol)
   Genes: WP_086995072.1 or WP_086996139.1

68. Dihydroneopterin monophosphate dephosphorylase, EC 3.6.1.-
   Dihydroneopterin monophosphate + H2O => Dihydroneopterin + Phosphate  (cytosol)
   Genes: WP_086995072.1 or WP_086996139.1 or WP_086998359.1 or WP_086998379.1

69. Dihydroneopterin aldolase reversible, EC 4.1.2.25
   Dihydroneopterin <=> 6-hydroxymethyl dihydropterin + Glycolaldehyde  (cytosol)
   Genes: WP_086994144.1

70. 6-hydroxymethyl-dihydropterin pyrophosphokinase, EC 2.7.6.3
   6-hydroxymethyl dihydropterin + ATP => 6-hydroxymethyl-dihydropterin pyrophosphate + AMP + H+  (cytosol)
   Genes: WP_086993947.1

71. GTP diphosphokinase, EC 2.7.6.5
   ATP + GTP => AMP + Guanosine 3'-diphosphate 5'-triphosphate + H+  (cytosol)
   Genes: WP_086996802.1

72. Guanosine 3'-diphosphate 5'-triphosphate 3'-diphosphatase, EC 3.1.7.2
   Guanosine 3'-diphosphate 5'-triphosphate + H2O => GTP + Diphosphate  (cytosol)
   Genes: WP_086999467.1

73. Hydroxymethylpyrimidine kinase (ATP), EC 2.7.1.49
   4-Amino-5-hydroxymethyl-2-methylpyrimidine + ATP => 4-Amino-2-methyl-5-phosphomethylpyrimidine + ADP + H+  (cytosol)
   Genes: WP_086993838.1 or WP_086994016.1

74. Phosphomethylpyrimidine kinase, EC 2.7.4.7
   4-Amino-2-methyl-5-phosphomethylpyrimidine + ATP => 2-Methyl-4-amino-5-hydroxymethylpyrimidine diphosphate + ADP  (cytosol)
   Genes: WP_086993838.1 or WP_086994016.1

75. Isochorismate synthase, EC 5.4.4.2
   Chorismate <=> Isochorismate  (cytosol)
   Genes: WP_087000858.1

76. 3-methyl-2-oxobutanoate hydroxymethyltransferase, EC 2.1.2.11
   3-Methyl-2-oxobutanoate + H2O + 5,10-Methylenetetrahydrofolate => 2-Dehydropantoate + 5,6,7,8-Tetrahydrofolate  (cytosol)
   Genes: WP_086999820.1

77. 2-dehydropantoate 2-reductase, EC 1.1.1.169
   2-Dehydropantoate + H+ + NADPH => NADP+ + (R)-Pantoate  (cytosol)
   Genes: WP_086995447.1 or WP_086998754.1

78. NAD diphosphatase, EC 3.6.1.9
   H2O + NAD+ => AMP + 2 H+ + NMN  (cytosol)
   Genes: WP_086994845.1 or WP_086999679.1

79. NAD kinase, EC 2.7.1.23
   ATP + NAD+ => ADP + H+ + NADP+  (cytosol)
   Genes: WP_086994606.1

80. NAD synthase (nh3), EC 6.3.1.5
   ATP + Deamino-NAD+ + Ammonium => AMP + H+ + NAD+ + Diphosphate  (cytosol)
   Genes: WP_086997483.1

81. Nicotinamidase, EC 3.5.1.19
   H2O + Nicotinamide => Nicotinate + Ammonium  (cytosol)
   Genes: WP_086998393.1

82. 5'-deoxyadenosine nuclosidase
   5'-Deoxyadenosine + H2O => 5'-deoxyribose + Adenine  (cytosol)

83. Biotin synthase
   [2Fe-2S] iron-sulfur cluster + S-Adenosyl-L-methionine + Dethiobiotin => [2Fe-1S] desulfurated iron-sulfur cluster + Biotin + 5'-Deoxyadenosine + H+ + L-Methionine  (cytosol)

84. ISC [2Fe-2S] regeneration
   [2Fe-1S] desulfurated iron-sulfur cluster + IscS with bound sulfur + IscU scaffold protein => 4 H+ + IscS sulfur acceptor protein + IscU with bound [2Fe-2S] cluster  (cytosol)

85. ISC Cysteine desulfuration
   L-Cysteine + IscS sulfur acceptor protein => L-Alanine + IscS with bound sulfur  (cytosol)
   Genes: WP_086998512.1

86. ISC [2Fe-2S] Transfer
   4 H+ + IscU with bound [2Fe-2S] cluster => [2Fe-2S] iron-sulfur cluster + IscU scaffold protein  (cytosol)

87. Coproporphyrinogen oxidase (O2 required), EC 1.3.3.3
   Coproporphyrinogen III + 2 H+ + O2 => 2 CO2 + 2 H2O + Protoporphyrinogen IX  (cytosol)
   Genes: WP_087000741.1

88. Protoporphyrinogen oxidase (aerobic), EC 1.3.3.4
   1.5 O2 + Protoporphyrinogen IX => 3 H2O + Protoporphyrin  (cytosol)
   Genes: WP_086998913.1 or WP_086999651.1

89. Ferrochelatase, EC 4.99.1.1
   Fe2+ + Protoporphyrin => 2 H+ + Protoheme  (cytosol)
   Genes: WP_086999656.1

90. Glutamate-1-semialdehyde aminotransferase, EC 5.4.3.8
   L-Glutamate 1-semialdehyde <=> 5-Amino-4-oxopentanoate  (cytosol)
   Genes: WP_086999663.1

91. Porphobilinogen synthase, EC 4.2.1.24
   2 5-Amino-4-oxopentanoate => H+ + 2 H2O + Porphobilinogen  (cytosol)
   Genes: WP_086999662.1

92. Hydroxymethylbilane synthase, EC 4.3.1.8
   H2O + 4 Porphobilinogen => Hydroxymethylbilane + 4 Ammonium  (cytosol)
   Genes: WP_086999658.1

93. Uroporphyrinogen-III synthase, EC 4.2.1.75
   Hydroxymethylbilane => H2O + Uroporphyrinogen III  (cytosol)
   Genes: WP_086999660.1

94. Uroporphyrinogen methyltransferase, EC 2.1.1.107
   2 S-Adenosyl-L-methionine + Uroporphyrinogen III => 2 S-Adenosyl-L-homocysteine + Dihydrosirohydrochlorin + H+  (cytosol)
   Genes: WP_086998251.1

95. Sirohydrochlorin dehydrogenase (NAD), EC 1.3.1.76
   Dihydrosirohydrochlorin + NAD+ => H+ + NADH + Sirohydrochlorin  (cytosol)
   Genes: WP_086998251.1

96. Sirohydrochlorin ferrochelatase, EC 4.99.1.4
   Fe2+ + Sirohydrochlorin => 3 H+ + Siroheme  (cytosol)
   Genes: WP_086998251.1

97. SHCHD3
   Dihydrosirohydrochlorin + NAD+ => H+ + NADH + Sirohydrochlorin 2  (cytosol)
   Genes: WP_086998251.1

98. Uroporphyrinogen decarboxylase (uroporphyrinogen III), EC 4.1.1.37
   4 H+ + Uroporphyrinogen III => 4 CO2 + Coproporphyrinogen III  (cytosol)
   Genes: WP_086999649.1

99. Glutamyl-tRNA reductase, EC 1.2.1.70
   L-Glutamyl-tRNA(Glu) + H+ + NADPH => L-Glutamate 1-semialdehyde + NADP+ + TRNA (Glu)  (cytosol)
   Genes: WP_087000041.1

100. Glutamyl-tRNA synthetase, EC 6.1.1.24
   ATP + L-Glutamate + TRNA (Glu) => AMP + L-Glutamyl-tRNA(Glu) + Diphosphate  (cytosol)
   Genes: WP_086999198.1

Subsystem: Cofactor and Prosthetic Group Biosynthesis